Pyrimidine salvage in Duganella dendranthematis AF9R3

Genome GCF_012849375.1 (Betaproteobacteria); 10 of 11 orthologous groups present.

- Cdd, Cytidine deaminase (COG0295; EC 3.5.4.5): HH213_RS16745 (WP_110847197.1, 135 aa)
  (1) cytidine + H2O + H(+) = uridine + NH4(+). (2) 2'-deoxycytidine + H2O + H(+) = 2'-deoxyuridine + NH4(+)
- SsnA, Cytosine deaminase (COG0402; EC 3.5.4.1): HH213_RS05305 (WP_169111226.1, 424 aa), HH213_RS07315 (WP_169111767.1, 456 aa), HH213_RS16595 (WP_169112940.1, 435 aa), HH213_RS24450 (WP_169113973.1, 449 aa)
  cytosine + H2O + H(+) = uracil + NH4(+)
- Upp, Uracil phosphoribosyltransferase (COG0035; EC 2.4.2.9): HH213_RS24700 (WP_169114010.1, 216 aa)
  UMP + diphosphate = 5-phospho-alpha-D-ribose 1-diphosphate + uracil
- PyrR, Uracil phosphoribosyltransferase (COG2065; EC 2.4.2.9): HH213_RS06575 (WP_110845155.1, 169 aa)
  UMP + diphosphate = 5-phospho-alpha-D-ribose 1-diphosphate + uracil
- Udk, Uridine kinase (COG0572; EC 2.7.1.48): HH213_RS18145 (WP_110847018.1, 213 aa)
  (1) uridine + ATP = UMP + ADP + H(+). (2) cytidine + ATP = CMP + ADP + H(+)
- DeoA, Thymidine phosphorylase (COG0213; EC 2.4.2.4): HH213_RS16740 (WP_169112955.1, 441 aa)
  thymidine + phosphate = 2-deoxy-alpha-D-ribose 1-phosphate + thymine
- NrdB, Ribonucleotide reductase beta subunit (COG0208; EC 1.17.4.1): HH213_RS06755 (WP_110845188.1, 369 aa)
  a 2'-deoxyribonucleoside 5'-diphosphate + [thioredoxin]-disulfide + H2O = a ribonucleoside 5'-diphosphate + [thioredoxin]-dithiol
- NrdA, Ribonucleotide reductase alpha subunit (COG0209; EC 1.17.4.1): HH213_RS06760 (WP_110845189.1, 978 aa)
  a 2'-deoxyribonucleoside 5'-diphosphate + [thioredoxin]-disulfide + H2O = a ribonucleoside 5'-diphosphate + [thioredoxin]-dithiol
- Tdk, Thymidine kinase (COG1435; EC 2.7.1.21): HH213_RS23730 (WP_110848651.1, 186 aa)
  thymidine + ATP = dTMP + ADP + H(+)
- URH1, Pyrimidine-specific ribonucleoside hydrolase (COG1957; EC 3.2.2.8): HH213_RS01075 (WP_169110221.1, 324 aa)
  a pyrimidine ribonucleoside + H2O = a pyrimidine nucleobase + D-ribose
Not found in this genome: Udp (COG2820)
